Organism: Pontibacter lucknowensis. Proteins placed by automatic annotation (unreviewed entries).

Sub-pathway: iminoaspartate from L-aspartate (oxidase route)
Step 1 of 1: L-aspartate oxidase (EC 1.4.3.16). Genes: SAMN05421545_3719 (A0A1N7B0S8)
  L-aspartate + O2 = iminosuccinate + H2O2 [RHEA:25876]

Sub-pathway: nicotinate D-ribonucleotide from nicotinate
Step 1 of 1: nicotinate phosphoribosyltransferase (EC 6.3.4.21). Genes: SAMN05421545_2430 (A0A1N6YDU2)
  5-phospho-alpha-D-ribose 1-diphosphate + nicotinate + ATP + H2O = nicotinate beta-D-ribonucleotide + ADP + phosphate + diphosphate [RHEA:36163]

Sub-pathway: quinolinate from L-kynurenine
Step 1 of 3: kynurenine 3-monooxygenase (EC 1.14.13.9). Genes: kmo (SAMN05421545_0846, A0A1N6UEG1)
  L-kynurenine + NADPH + O2 + H(+) = 3-hydroxy-L-kynurenine + NADP(+) + H2O [RHEA:20545]
Step 2 of 3: kynureninase (EC 3.7.1.3). Genes: kynU (SAMN05421545_0856, A0A1N6UFT9)
  L-kynurenine + H2O = anthranilate + L-alanine + H(+) [RHEA:16813]
  3-hydroxy-L-kynurenine + H2O = 3-hydroxyanthranilate + L-alanine + H(+) [RHEA:25143]
Step 3 of 3: 3-hydroxyanthranilate 3,4-dioxygenase (EC 1.13.11.6). Genes: nbaC (SAMN05421545_0858, A0A1N6UFN1)
  3-hydroxyanthranilate + O2 = (2Z,4Z)-2-amino-3-carboxymuconate 6-semialdehyde [RHEA:17953]

Sub-pathway: nicotinate D-ribonucleotide from quinolinate
Step 1 of 1: nicotinate-nucleotide diphosphorylase (carboxylating) (EC 2.4.2.19). Genes: SAMN05421545_1078 (A0A1N6UU63)
  nicotinate beta-D-ribonucleotide + CO2 + diphosphate = quinolinate + 5-phospho-alpha-D-ribose 1-diphosphate + 2 H(+) [RHEA:12733]

Sub-pathway: deamido-NAD(+) from nicotinate D-ribonucleotide
Step 1 of 1: nicotinate-nucleotide adenylyltransferase (EC 2.7.7.18). Genes: nadD (SAMN05421545_0547, A0A1N6TWG7)
  nicotinate beta-D-ribonucleotide + ATP + H(+) = deamido-NAD(+) + diphosphate [RHEA:22860]

Sub-pathway: NAD(+) from deamido-NAD(+) (L-Gln route)
Step 1 of 1: NAD(+) synthase (glutamine-hydrolyzing) (EC 6.3.5.1). Genes: nadE (SAMN05421545_0116, A0A1N6T4K2)
  deamido-NAD(+) + L-glutamine + ATP + H2O = L-glutamate + AMP + diphosphate + NAD(+) + H(+) [RHEA:24384]

Not placed at a step:
Other members. Genes: SAMN05421545_3720 (A0A1N7B109)

Pathway: NAD(+) biosynthesis (cofactor biosynthesis) in Pontibacter lucknowensis.
